A KEGG organism pathway
Organism: Actinopolyspora erythraea (Prokaryotes > Bacteria > Actinomycetota > Actinopolyspora)
Genes are placed on KEGG's reference pathway by orthology. The organism may not use every step.
Only part of this genome's gene assignments is listed here.

[Reaction sequence 1 (genes listed for only part of it)]
Step 1: D-Glucose 1-phosphate => dTDP-glucose. dTTP + D-Glucose 1-phosphate <=> Diphosphate + dTDP-glucose (R02328, EC 2.7.7.24). Catalysed by glucose-1-phosphate thymidylyltransferase: rfbA (CDG81_20380).
Step 2: dTDP-glucose => dTDP-4-oxo-6-deoxy-D-glucose. dTDP-glucose <=> dTDP-4-oxo-6-deoxy-D-glucose + H2O (R06513, EC 4.2.1.46). Catalysed by dTDP-glucose 4,6-dehydratase: rfbB (CDG81_04085).
Step 3: dTDP-4-oxo-6-deoxy-D-glucose => dTDP-4-dehydro-beta-L-rhamnose. Reaction R06514.
Step 4: dTDP-4-dehydro-beta-L-rhamnose => dTDP-L-rhamnose. dTDP-L-rhamnose + NADP+ <=> dTDP-4-dehydro-beta-L-rhamnose + NADPH + H+ (R02777, EC 1.1.1.133). Catalysed by dTDP-4-dehydrorhamnose reductase: rfbD (CDG81_04090).

[Further reactions]
- D-Mannose 1-phosphate <=> GDP-mannose. GTP + D-Mannose 1-phosphate <=> Diphosphate + GDP-mannose (R00885, EC 2.7.7.13). Catalysed by mannose-1-phosphate guanylyltransferase: CDG81_04155.
- N-Acetyl-alpha-D-glucosamine 1-phosphate => UDP-N-acetyl-alpha-D-glucosamine. UTP + N-Acetyl-alpha-D-glucosamine 1-phosphate <=> Diphosphate + UDP-N-acetyl-alpha-D-glucosamine (R00416, EC 2.7.7.23). Catalysed by bifunctional UDP-N-acetylglucosamine pyrophosphorylase / glucosamine-1-phosphate N-acetyltransferase: glmU (CDG81_18840).

The pathway described above: O-Antigen nucleotide sugar biosynthesis - Actinopolyspora erythraea
KEGG pathway aey00541
Class: Metabolism > Glycan biosynthesis and metabolism
